Coenzyme A biosynthesis in Cryomorpha ignava

Class: Cofactor biosynthesis. Proteins placed by automatic annotation (unreviewed entries).

Sub-pathway: CoA from (R)-pantothenate
Step 1 of 5: pantothenate kinase (EC 2.7.1.33). Genes: coaX (G3O08_05915, A0A7K3WNG4)
  (R)-pantothenate + ATP = (R)-4'-phosphopantothenate + ADP + H(+) [RHEA:16373]
Step 3 of 5: phosphopantothenoylcysteine decarboxylase (EC 4.1.1.36); phosphopantothenate--cysteine ligase (CTP) (EC 6.3.2.5). Genes: coaBC (G3O08_18565, A0A7K3WUZ2)
  N-[(R)-4-phosphopantothenoyl]-L-cysteine + H(+) = (R)-4'-phosphopantetheine + CO2 [RHEA:16793]
  (R)-4'-phosphopantothenate + L-cysteine + CTP = N-[(R)-4-phosphopantothenoyl]-L-cysteine + CMP + diphosphate + H(+) [RHEA:19397]
Step 4 of 5: pantetheine-phosphate adenylyltransferase (EC 2.7.7.3). Genes: coaD (G3O08_02725, A0A7K3WNX9)
  (R)-4'-phosphopantetheine + ATP + H(+) = 3'-dephospho-CoA + diphosphate [RHEA:19801]
Step 5 of 5: dephospho-CoA kinase (EC 2.7.1.24). Genes: coaE (G3O08_04035, A0A7K3WPI8)
  3'-dephospho-CoA + ATP = ADP + CoA + H(+) [RHEA:18245]
